Cysteine and methionine metabolism in unclassified Bacteroides (metagenomic species pangenome msp_1207)
Subsystem of Gut microbiome atlas model msp_1207, a genome-scale metabolic model of unclassified Bacteroides (metagenomic species pangenome msp_1207). It holds 16 reactions.
The model file names no subsystems; reactions are grouped by the subsystem or pathway that their identifiers have in BiGG, VMH, KEGG or MetaCyc, so a group may be only a fragment of its pathway.

1. serine O-acetyltransferase (rxn00423), EC 2.3.1.30
   Acetyl-CoA + L-Serine => CoA + O-Acetyl-L-serine  (cytosol)

2. L-Cysteine L-homocysteine-lyase (deaminating) (rxn00566), EC 4.1.99.1, 4.4.1.1, 4.4.1.8
   H2O + L-Cysteine => NH3 + Pyruvate + H2S  (cytosol)

3. L-Cystine Lysteine-lyase (deaminating) (rxn01735), EC 4.4.1.1, 4.4.1.8
   H2O + L-Cystine <=> NH3 + Pyruvate + Thiocysteine  (cytosol)

4. O-Acetyl-L-homoserine acetate-lyase (adding methanethiol) (rxn00952), EC 2.5.1.49, 4.2.99.8, 4.2.99.10
   H2S + O-Acetyl-L-homoserine => Acetate + H+ + Homocysteine  (cytosol)

5. 5-Methyltetrahydrofolate:L-homocysteine S-methyltransferase (rxn00693), EC 2.1.1.13, 2.1.1.14
   5-Methyltetrahydrofolate + Homocysteine => L-Methionine + Tetrahydrofolate  (cytosol)

6. ATP:L-methione S-adenosyltransferase (rxn00126), EC 2.5.1.6
   H2O + ATP + L-Methionine <=> Phosphate + PPi + S-Adenosyl-L-methionine  (cytosol)

7. S-Adenosyl-L-methionine:DNA (cytosine-5-)-methyltransferase (rxn06799), EC 2.1.1.37
   S-Adenosyl-L-methionine + DNA cytosine => S-Adenosyl-homocysteine + H+ + DNA 5-methylcytosine  (cytosol)

8. S-Adenosyl-L-homocysteine homocysteinylribohydrolase (rxn00143), EC 3.2.2.9
   H2O + S-Adenosyl-homocysteine <=> Adenine + S-Ribosylhomocysteine  (cytosol)

9. Methylthioadenosine methylthioribohydrolase (rxn01021), EC 3.2.2.16, 3.2.2.9
   H2O + 5-Methylthioadenosine <=> Adenine + 5-Methylthio-D-ribose  (cytosol)

10. 5'-Methylthioadenosine:orthophosphate (rxn01022), EC 2.4.2.28
   Phosphate + H+ + 5-Methylthioadenosine <=> Adenine + methylthioribose-1-phosphate  (cytosol)

11. Acetyl-CoA:L-homoserine O-acetyltransferase (rxn01303), EC 2.3.1.31
   Acetyl-CoA + L-Homoserine => CoA + O-Acetyl-L-homoserine  (cytosol)

12. O-Acetyl-L-homoserine acetate-lyase (adding methanethiol) (rxn06078), EC 2.5.1.49
   H2S2O3 + O-Acetyl-L-homoserine + trdrd => Acetate + Sulfite + Homocysteine + trdox  (cytosol)

13. Succinyl-CoA:L-homoserine O-succinyltransferase (rxn01304), EC 2.3.1.46
   Succinyl-CoA + L-Homoserine => CoA + O-Succinyl-L-homoserine  (cytosol)

14. L-Cysteine:2-oxoglutarate aminotransferase (rxn00647), EC 2.6.1.3, 2.6.1.1
   2-Oxoglutarate + L-Cysteine <=> L-Glutamate + Mercaptopyruvate  (cytosol)

15. L-Cysteate:2-oxoglutarate aminotransferase (rxn01757), EC 2.6.1.1
   2-Oxoglutarate + L-Cysteate <=> L-Glutamate + 3-Sulfopyruvate  (cytosol)

16. 3-Sulfino-L-alanine:2-oxoglutarate aminotransferase (rxn01906), EC 2.6.1.1
   L-Glutamate + 3-Sulfinopyruvate => 2-Oxoglutarate + 3-Sulfinoalanine  (cytosol)